Clusters of the STRING functional association network
Organism: Phaseolus vulgaris
Each line gives the genes, then the name.

V7ANS7_PHAVU, V7AXB0_PHAVU, V7AZS0_PHAVU, V7B006_PHAVU, V7CCR3_PHAVU, V7CNQ5_PHAVU -> Mixed, incl. Protein SWEETIE, and Autophagy-related protein 16
V7ALJ1_PHAVU, V7AQ82_PHAVU, V7BT17_PHAVU, V7BTV1_PHAVU, V7C0Q3_PHAVU, V7C159_PHAVU, V7C3D9_PHAVU, V7C7E4_PHAVU, V7C9M1_PHAVU, V7CEE8_PHAVU, V7CES6_PHAVU, V7CFP7_PHAVU, V7CHV6_PHAVU, V7CNQ2_PHAVU, V7CR01_PHAVU, V7CZT2_PHAVU -> Mixed, incl. GATA transcription factor 26/27, and Class XI myosin, cargo binding domain
V7BT17_PHAVU, V7C3D9_PHAVU, V7C9M1_PHAVU, V7CHV6_PHAVU, V7CNQ2_PHAVU, V7CZT2_PHAVU -> Mixed, incl. Class XI myosin, cargo binding domain, and Sister chromatid cohesion protein Pds5
V7C9G0_PHAVU, V7CDN7_PHAVU, V7CHB8_PHAVU, V7CI72_PHAVU, V7D1Y3_PHAVU -> Mixed, incl. mRNA splicing factor Cwf21 domain, and Tudor domain
V7ALJ1_PHAVU, V7AQ82_PHAVU, V7BTV1_PHAVU, V7CEE8_PHAVU, V7CES6_PHAVU, V7CFP7_PHAVU -> GATA transcription factor 26/27, and Glycolysis
V7AIP7_PHAVU, V7ASZ3_PHAVU, V7B296_PHAVU, V7BS62_PHAVU, V7CH20_PHAVU, V7CLZ8_PHAVU -> Mixed, incl. Kinetochore binding, and RING-H2 finger protein ATL1/ATL16-like
V7B1P1_PHAVU, V7B5R9_PHAVU, V7CBA2_PHAVU, V7CMZ2_PHAVU, V7CQI9_PHAVU -> Vesicle fusion, and PMR5 N terminal Domain
V7AKP8_PHAVU, V7ALQ4_PHAVU, V7AW22_PHAVU, V7BLP5_PHAVU, V7BPV7_PHAVU, V7BVS3_PHAVU, V7BWS1_PHAVU, V7BXS3_PHAVU, V7C4H6_PHAVU, V7C596_PHAVU, V7C6U8_PHAVU, V7CI56_PHAVU, V7CIV9_PHAVU, V7CJ53_PHAVU, V7CRF5_PHAVU -> Mixed, incl. ATPase family AAA domain-containing protein 3, N-terminal, and Nervous system development
V7ALQ4_PHAVU, V7AW22_PHAVU, V7BPV7_PHAVU, V7BWS1_PHAVU, V7BXS3_PHAVU, V7C4H6_PHAVU, V7C6U8_PHAVU, V7CI56_PHAVU, V7CIV9_PHAVU, V7CRF5_PHAVU -> Mitochondrial RNA processing, and Pentatricopeptide repeat-containing protein At4g14850-like, plant
V7AW22_PHAVU, V7BWS1_PHAVU, V7C4H6_PHAVU, V7CI56_PHAVU, V7CIV9_PHAVU -> Mitochondrial RNA processing, and Pentatricopeptide repeat-containing protein At4g14850-like, plant
V7BE31_PHAVU, V7BQQ8_PHAVU, V7C3P9_PHAVU, V7C5T1_PHAVU, V7C7A3_PHAVU, V7CV04_PHAVU, V7CX63_PHAVU -> Mixed, incl. Cell junction assembly, and Lung seven transmembrane receptor
V7AJC3_PHAVU, V7ASR3_PHAVU, V7AT12_PHAVU, V7AUU4_PHAVU, V7AVS3_PHAVU, V7B2C9_PHAVU, V7B3T1_PHAVU, V7B5Y8_PHAVU, V7B8X9_PHAVU, V7BA55_PHAVU, V7BC03_PHAVU, V7BCM1_PHAVU, V7BEH4_PHAVU, V7BJL6_PHAVU, V7BJM1_PHAVU, V7BPI2_PHAVU, V7BR79_PHAVU, V7BSN7_PHAVU, V7BT15_PHAVU, V7BXW6_PHAVU, V7C6I0_PHAVU, V7CAP0_PHAVU, V7CAT2_PHAVU, V7CES5_PHAVU, V7CGL3_PHAVU, V7CHX8_PHAVU, V7CI21_PHAVU, V7CK53_PHAVU, MLO-16, V7CM56_PHAVU, V7CPC4_PHAVU, V7CQE3_PHAVU, V7CWT0_PHAVU, V7CXA8_PHAVU, PHAVU_L007800g -> Mostly uncharacterized, incl. Protein EXORDIUM-like, and MYB-CC type transfactor, LHEQLE motif
V7AJC3_PHAVU, V7ASR3_PHAVU, V7AT12_PHAVU, V7AUU4_PHAVU, V7AVS3_PHAVU, V7B2C9_PHAVU, V7B3T1_PHAVU, V7B5Y8_PHAVU, V7BA55_PHAVU, V7BC03_PHAVU, V7BCM1_PHAVU, V7BJM1_PHAVU, V7BT15_PHAVU, V7BXW6_PHAVU, V7CAP0_PHAVU, V7CAT2_PHAVU, V7CES5_PHAVU, V7CGL3_PHAVU, V7CHX8_PHAVU, V7CI21_PHAVU, V7CK53_PHAVU, MLO-16, V7CM56_PHAVU, V7CPC4_PHAVU, V7CQE3_PHAVU, V7CWT0_PHAVU, PHAVU_L007800g -> Mostly uncharacterized, incl. Protein EXORDIUM-like, and MCAfunc domain
V7AJC3_PHAVU, V7ASR3_PHAVU, V7AUU4_PHAVU, V7B2C9_PHAVU, V7B3T1_PHAVU, V7B5Y8_PHAVU, V7BA55_PHAVU, V7BCM1_PHAVU, V7BT15_PHAVU, V7CAT2_PHAVU, V7CGL3_PHAVU, V7CHX8_PHAVU, V7CK53_PHAVU, MLO-16, V7CM56_PHAVU, V7CQE3_PHAVU, V7CWT0_PHAVU -> Mostly uncharacterized, incl. Protein EXORDIUM-like, and Structural constituent of cell wall
V7AJC3_PHAVU, V7AUU4_PHAVU, V7B5Y8_PHAVU, V7BT15_PHAVU, V7CAT2_PHAVU, V7CHX8_PHAVU, V7CK53_PHAVU, MLO-16, V7CM56_PHAVU, V7CQE3_PHAVU, V7CWT0_PHAVU -> Mixed, incl. Protein EXORDIUM-like, and This domain family is found in eukaryotes, and is approximately 120 amino acids in length. There are two conserved sequence motifs: YGL and LRDR. This family is related to GATase enzyme domains.
V7AUU4_PHAVU, V7CAT2_PHAVU, V7CK53_PHAVU, V7CQE3_PHAVU, V7CWT0_PHAVU -> Protein EXORDIUM-like, and Ovate protein family
V7ASR3_PHAVU, V7B2C9_PHAVU, V7B3T1_PHAVU, V7BA55_PHAVU, V7BCM1_PHAVU, V7CGL3_PHAVU -> Mixed, incl. Structural constituent of cell wall, and RING-H2 finger protein ATL1/ATL16-like
V7ACU7_PHAVU, V7ADY7_PHAVU, V7B1L9_PHAVU, V7B1T8_PHAVU, V7B1Z2_PHAVU, V7B207_PHAVU, V7B7J4_PHAVU, V7BBF3_PHAVU, V7BCU6_PHAVU, V7BDQ2_PHAVU, V7BLM1_PHAVU, V7BNX8_PHAVU, V7BX26_PHAVU, V7CJJ2_PHAVU, V7CRF1_PHAVU, V7CS21_PHAVU, V7CWT6_PHAVU, V7D0D9_PHAVU -> Mixed, incl. Prespliceosome, and Protein of unknown function DUF3245
V7AT12_PHAVU, V7AVS3_PHAVU, V7BC03_PHAVU, V7CAP0_PHAVU, V7CES5_PHAVU, V7CI21_PHAVU -> Mixed, incl. MCAfunc domain, and Uncharacterised protein family UPF0114
V7ADY7_PHAVU, V7B1L9_PHAVU, V7B1T8_PHAVU, V7B1Z2_PHAVU, V7B7J4_PHAVU, V7BBF3_PHAVU, V7BLM1_PHAVU, V7CJJ2_PHAVU, V7CRF1_PHAVU, V7CS21_PHAVU, V7CWT6_PHAVU, V7D0D9_PHAVU -> Prespliceosome, and Protein of unknown function DUF3245
V7B8X9_PHAVU, V7BPI2_PHAVU, V7BR79_PHAVU, V7BSN7_PHAVU, V7CXA8_PHAVU -> Mixed, incl. Floral meristem determinacy, and Myb family transcription factor MPH1/MOF1
V7B1L9_PHAVU, V7B1T8_PHAVU, V7BBF3_PHAVU, V7CJJ2_PHAVU, V7CS21_PHAVU, V7CWT6_PHAVU -> Mixed, incl. Pre-mRNA-processing factor Prp40, and Luc7-related
V7AKA0_PHAVU, V7AP44_PHAVU, V7AZT9_PHAVU, V7B1Y7_PHAVU, V7B9Q1_PHAVU, V7CAE5_PHAVU, V7CNK5_PHAVU, V7CTE3_PHAVU -> Lumenal side of membrane, and Leucine Rich repeats (2 copies)
V7AHI5_PHAVU, V7AJQ0_PHAVU, V7BDM0_PHAVU, V7BEW5_PHAVU, V7BFE8_PHAVU, V7BV65_PHAVU, V7BYV1_PHAVU, V7CC06_PHAVU, V7CN27_PHAVU, V7CRK7_PHAVU, V7CVW6_PHAVU, V7CY52_PHAVU -> Mixed, incl. Arabinogalactan protein 23/40, and Classical arabinogalactan protein 25/26
V7BFE8_PHAVU, V7BV65_PHAVU, V7BYV1_PHAVU, V7CC06_PHAVU, V7CRK7_PHAVU -> Classical arabinogalactan protein 25/26, and Four repeated domains in the Fasciclin I family of proteins, present in many other contexts.
D2DW76_PHAVU, T2DMM9_PHAVU, T2DNG1_PHAVU, V7AF67_PHAVU, V7AFH7_PHAVU, V7AMJ8_PHAVU, V7ANE4_PHAVU, V7ANZ9_PHAVU, V7AQ96_PHAVU, V7AR09_PHAVU, V7ASG2_PHAVU, V7AT06_PHAVU, V7AVT0_PHAVU, V7AW49_PHAVU, V7AW82_PHAVU, V7AXS1_PHAVU, V7AYW7_PHAVU, V7B0T8_PHAVU, V7B4U6_PHAVU, V7B4U8_PHAVU, V7B520_PHAVU, V7B523_PHAVU, V7B551_PHAVU, V7B5Q6_PHAVU, V7B6Q2_PHAVU, V7B9B6_PHAVU, V7BBU2_PHAVU, V7BC31_PHAVU, V7BDL6_PHAVU, V7BDZ1_PHAVU, V7BET1_PHAVU, V7BFN8_PHAVU, V7BKE2_PHAVU, V7BM47_PHAVU, V7BTT9_PHAVU, V7C0Z0_PHAVU, V7C1X0_PHAVU, V7C507_PHAVU, V7C576_PHAVU, V7C797_PHAVU, V7C7Y1_PHAVU, V7CAN6_PHAVU, V7CBJ5_PHAVU, V7CBP3_PHAVU, V7CC08_PHAVU, V7CCS0_PHAVU, V7CNZ8_PHAVU, V7CPC1_PHAVU, V7CQK0_PHAVU, V7CQX6_PHAVU, V7CSW1_PHAVU, V7CVT0_PHAVU, V7CW45_PHAVU, V7CX20_PHAVU, V7CXK3_PHAVU, V7CZ81_PHAVU, V7D1L7_PHAVU, V7D2B9_PHAVU -> Mostly uncharacterized, incl. Domain of unknown function DUF4057, and Ubiquitin-associated protein 1
D2DW76_PHAVU, T2DMM9_PHAVU, T2DNG1_PHAVU, V7AFH7_PHAVU, V7AMJ8_PHAVU, V7AQ96_PHAVU, V7AR09_PHAVU, V7ASG2_PHAVU, V7AT06_PHAVU, V7AXS1_PHAVU, V7B0T8_PHAVU, V7B4U6_PHAVU, V7B4U8_PHAVU, V7B520_PHAVU, V7B551_PHAVU, V7B6Q2_PHAVU, V7B9B6_PHAVU, V7BBU2_PHAVU, V7BC31_PHAVU, V7BDL6_PHAVU, V7BDZ1_PHAVU, V7BET1_PHAVU, V7BFN8_PHAVU, V7BKE2_PHAVU, V7BTT9_PHAVU, V7C0Z0_PHAVU, V7C1X0_PHAVU, V7C507_PHAVU, V7C576_PHAVU, V7C797_PHAVU, V7CAN6_PHAVU, V7CBJ5_PHAVU, V7CC08_PHAVU, V7CCS0_PHAVU, V7CNZ8_PHAVU, V7CPC1_PHAVU, V7CQK0_PHAVU, V7CQX6_PHAVU, V7CSW1_PHAVU, V7CX20_PHAVU, V7CXK3_PHAVU, V7CZ81_PHAVU, V7D1L7_PHAVU, V7D2B9_PHAVU -> Mostly uncharacterized, incl. Domain of unknown function DUF4057, and Transmembrane Fragile-X-F protein
T2DNG1_PHAVU, V7AQ96_PHAVU, V7AT06_PHAVU, V7AXS1_PHAVU, V7B0T8_PHAVU, V7B4U6_PHAVU, V7B4U8_PHAVU, V7B520_PHAVU, V7B551_PHAVU, V7B6Q2_PHAVU, V7BBU2_PHAVU, V7BET1_PHAVU, V7BFN8_PHAVU, V7BKE2_PHAVU, V7C1X0_PHAVU, V7C507_PHAVU, V7C576_PHAVU, V7CBJ5_PHAVU, V7CNZ8_PHAVU, V7CPC1_PHAVU, V7CQX6_PHAVU, V7CSW1_PHAVU, V7CXK3_PHAVU -> Mostly uncharacterized, incl. Regulation of proline metabolic process, and HIRAN domain
T2DNG1_PHAVU, V7AQ96_PHAVU, V7B0T8_PHAVU, V7B4U8_PHAVU, V7B551_PHAVU, V7BBU2_PHAVU, V7BET1_PHAVU, V7BKE2_PHAVU, V7C1X0_PHAVU, V7C507_PHAVU, V7C576_PHAVU, V7CBJ5_PHAVU, V7CPC1_PHAVU -> Mixed, incl. Regulation of proline metabolic process, and Polycistronic mRNA processing
T2DNG1_PHAVU, V7B0T8_PHAVU, V7B4U8_PHAVU, V7B551_PHAVU, V7C1X0_PHAVU, V7C507_PHAVU, V7CPC1_PHAVU -> Mixed, incl. Regulation of proline metabolic process, and Polycistronic mRNA processing
V7AT06_PHAVU, V7AXS1_PHAVU, V7CNZ8_PHAVU, V7CQX6_PHAVU, V7CSW1_PHAVU, V7CXK3_PHAVU -> Mixed, incl. HIRAN domain, and Domain of unknown function DUF4057
D2DW76_PHAVU, T2DMM9_PHAVU, V7AFH7_PHAVU, V7AMJ8_PHAVU, V7AR09_PHAVU, V7ASG2_PHAVU, V7B9B6_PHAVU, V7BDL6_PHAVU, V7BDZ1_PHAVU, V7BTT9_PHAVU, V7C0Z0_PHAVU, V7C797_PHAVU, V7CAN6_PHAVU, V7CC08_PHAVU, V7CCS0_PHAVU, V7CQK0_PHAVU, V7CX20_PHAVU, V7CZ81_PHAVU, V7D2B9_PHAVU -> Mixed, incl. Transmembrane Fragile-X-F protein , and Domain of unknown function DUF4057
D2DW76_PHAVU, T2DMM9_PHAVU, V7AFH7_PHAVU, V7AMJ8_PHAVU, V7AR09_PHAVU, V7ASG2_PHAVU, V7BDL6_PHAVU, V7BDZ1_PHAVU, V7BTT9_PHAVU, V7C0Z0_PHAVU, V7CCS0_PHAVU, V7CX20_PHAVU, V7CZ81_PHAVU, V7D2B9_PHAVU -> Mixed, incl. Transmembrane Fragile-X-F protein , and Domain of unknown function DUF4057
V7AMJ8_PHAVU, V7AR09_PHAVU, V7ASG2_PHAVU, V7BDL6_PHAVU, V7BTT9_PHAVU, V7CCS0_PHAVU, V7CX20_PHAVU, V7CZ81_PHAVU -> Mixed, incl. Transmembrane Fragile-X-F protein , and Domain of unknown function DUF4057
V7AF67_PHAVU, V7ANE4_PHAVU, V7ANZ9_PHAVU, V7AVT0_PHAVU, V7AW82_PHAVU, V7AYW7_PHAVU, V7B523_PHAVU, V7B5Q6_PHAVU, V7BM47_PHAVU, V7C7Y1_PHAVU, V7CBP3_PHAVU, V7CVT0_PHAVU, V7CW45_PHAVU -> Mixed, incl. Ubiquitin-associated protein 1, and Protein of unknown function (DUF3522)
V7AF67_PHAVU, V7ANE4_PHAVU, V7AW82_PHAVU, V7AYW7_PHAVU, V7B523_PHAVU, V7B5Q6_PHAVU, V7BM47_PHAVU, V7CBP3_PHAVU -> Mixed, incl. Ubiquitin-associated protein 1, and Protein of unknown function (DUF3522)
V7BDJ0_PHAVU, V7BDN8_PHAVU, V7BEM3_PHAVU, V7C152_PHAVU, V7C449_PHAVU, V7C4Q0_PHAVU, V7CGL1_PHAVU, V7CNN2_PHAVU, V7CS59_PHAVU, V7CSY8_PHAVU -> Mixed, incl. Response to UV-A, and Coenzyme A transport
V7BDJ0_PHAVU, V7C152_PHAVU, V7C4Q0_PHAVU, V7CNN2_PHAVU, V7CSY8_PHAVU -> Mixed, incl. GGL domain, and Protein autoprocessing
V7ANY7_PHAVU, V7AVM2_PHAVU, V7BBN7_PHAVU, V7CE07_PHAVU, V7CNT8_PHAVU, V7CRH1_PHAVU, V7CXQ9_PHAVU -> Mixed, incl. LOTUS-like domain, and Protein LAZY1
V7AFG4_PHAVU, V7AFX3_PHAVU, V7AHL3_PHAVU, V7AIA9_PHAVU, V7AQ43_PHAVU, V7AQJ9_PHAVU, V7AX55_PHAVU, V7B7R2_PHAVU, V7BC33_PHAVU, V7BCX5_PHAVU, V7BGD3_PHAVU, V7BHX8_PHAVU, V7BJ71_PHAVU, V7BKX9_PHAVU, V7BL81_PHAVU, V7BLX9_PHAVU, V7BPZ5_PHAVU, V7BVB1_PHAVU, V7C2S2_PHAVU, V7C390_PHAVU, V7C4Z7_PHAVU, V7CA13_PHAVU, V7CBF0_PHAVU, V7CCE7_PHAVU, V7CDQ5_PHAVU, V7CKS0_PHAVU, V7CLX7_PHAVU, V7CSM1_PHAVU, V7CX24_PHAVU, V7CXE7_PHAVU, V7CYV8_PHAVU, V7CZL7_PHAVU, V7D1W6_PHAVU -> Mixed, incl. Vesicle tethering, and Kinesin complex
